Organism: Actinidia chinensis

Inferred computationally, by protein orthology, from the curated rice pathway; names of forms and residue numbers follow that pathway's proteins.

Steps in order:

1. Glucosamine--fructose-6-phosphate aminotransferase (isomerizing)
Inputs: Fru(6)P + L-Gln
Outputs: L-Glu + GlcN6P
Takes place in: cytosol
Enzyme or catalyst: CEY00_Acc09283, L-glutamine:D-fructose-6-phosphate transaminase (isomerizing) activity (EC 2.6.1.16)
Where:
  Fru(6)P = beta-D-fructofuranose 6-phosphate(2-)
  L-Gln = L-glutamine zwitterion
  L-Glu = L-glutamate(1-)
  GlcN6P = alpha-D-glucosamine 6-phosphate(1-)
Next: step 2

2. Glucosamine-phosphate N-acetyltransferase
Inputs: Ac-CoA + GlcN6P
Outputs: CoA-SH + AcGlcN6P
Takes place in: cytosol
Enzyme or catalyst: CEY00_Acc08405, glucosamine 6-phosphate N-acetyltransferase activity (EC 2.3.1.4)
Where:
  Ac-CoA = acetyl-CoA(4-)
  CoA-SH = coenzyme A(4-)
  AcGlcN6P = N-acetyl-D-glucosamine 6-phosphate(2-)
Next: step 3

3. Phosphoacetylglucosamine mutase
Inputs: AcGlcN6P
Outputs: AcGlcN1P
Takes place in: cytosol
Enzyme or catalyst: Homologues of phosphoacetylglucosamine mutase (LOC_OS07G09720.1), phosphoacetylglucosamine mutase activity (EC 5.4.2.3)
Where:
  AcGlcN1P = N-acetyl-alpha-D-glucosamine 1-phosphate(2-)
  Homologues of phosphoacetylglucosamine mutase (LOC_OS07G09720.1) = any of CEY00_Acc28132, CEY00_Acc15885

Members (4): CEY00_Acc08405, CEY00_Acc09283, CEY00_Acc15885, CEY00_Acc28132

Name of the pathway: UDP-N-acetylgalactosamine biosynthesis
Plant Reactome R-ACH-1119386; GO: UDP-N-acetylgalactosamine biosynthetic process (GO:0019277)

Part of: Secondary metabolism